Alternate Carbon Metabolism in Mucilaginibacter pineti 47C3B
Subsystem of EMBL GEMs Mucilaginibacter pineti 47C3B, a genome-scale metabolic model of Mucilaginibacter pineti 47C3B. It holds 83 reactions and 80 genes.
The model file names no subsystems; reactions are grouped by the subsystem or pathway that their identifiers have in BiGG, VMH, KEGG or MetaCyc, so a group may be only a fragment of its pathway.

reaction | equation | compartment | EC | gene rule | PMID
5-dehydro-D-gluconate reductase | 5-Dehydro-D-gluconate + H+ + NADPH <=> D-Gluconate + NADP+ | cytosol | 1.1.1.69 | WP_091144425.1 | -
Gluconokinase | ATP + D-Gluconate => 6-Phospho-D-gluconate + ADP + H+ | cytosol | 2.7.1.12 | WP_091155066.1 | -
Arabinose-5-phosphate isomerase | D-Ribulose 5-phosphate <=> D-Arabinose 5-phosphate | cytosol | 5.3.1.13 | WP_091143878.1 | -
Alpha-amylase | 1,4-alpha-D-glucan => Maltohexaose | cytosol | - | WP_091157556.1 | -
Amylomaltase (maltohexaose) | Maltose + Maltohexaose => D-Glucose + Maltoheptaose | cytosol | 2.4.1.25 | - | -
Xylose isomerase | D-Glucose <=> D-Fructose | cytosol | 5.3.1.5 | WP_091143283.1 | -
Hexokinase (D-fructose:ATP) | ATP + D-Fructose => ADP + D-Fructose 6-phosphate + H+ | cytosol | 2.7.1.4 | WP_091150080.1 | -
Mannose-6-phosphate isomerase | D-Mannose 6-phosphate <=> D-Fructose 6-phosphate | cytosol | 5.3.1.8 | WP_091145587.1 or WP_091153784.1 or WP_091156020.1 | -
Maltodextrin glucosidase (maltoheptaose) | H2O + Maltoheptaose => D-Glucose + Maltohexaose | cytosol | 3.2.1.20 | WP_091149659.1 | -
Maltodextrin glucosidase (maltohexaose) | H2O + Maltohexaose => D-Glucose + Maltopentaose | cytosol | 3.2.1.20 | WP_091149659.1 | -
Maltodextrin glucosidase (maltopentaose) | H2O + Maltopentaose => D-Glucose + Maltotetraose | cytosol | 3.2.1.74 | WP_091149659.1 | -
Maltodextrin glucosidase (maltotetraose) | H2O + Maltotetraose => D-Glucose + Maltotriose | cytosol | - | WP_091149659.1 | -
Maltodextrin glucosidase (maltotriose) | H2O + Maltotriose => D-Glucose + Maltose | cytosol | 3.2.1.20 | WP_091149659.1 | -
Maltose trehalose isomerase | Trehalose <=> Maltose | cytosol | 5.4.99.16 | WP_091152377.1 | -
Maltooligosyltrehalose synthase (maltotetraose) | Maltotetraose => Maltosyltrehalose | cytosol | - | WP_091152420.1 | -
Maltooligosyltrehalose trehalohydrolase (maltosyltrehalose) | H2O + Maltosyltrehalose => Maltose + Trehalose | cytosol | - | WP_091152422.1 | -
Maltooligosyltrehalose synthase (maltopentaose) | Maltopentaose => Maltotriosyltrehalose | cytosol | - | WP_091152420.1 | -
Maltooligosyltrehalose trehalohydrolase (maltotriosyltrehalose) | H2O + Maltotriosyltrehalose => Maltotriose + Trehalose | cytosol | - | WP_091152422.1 | -
Maltooligosyltrehalose synthase (maltohexaose) | Maltohexaose => Maltotetraosyltrehalose | cytosol | - | WP_091152420.1 | -
Maltooligosyltrehalose trehalohydrolase (maltotetraosyltrehalose) | H2O + Maltotetraosyltrehalose => Maltotetraose + Trehalose | cytosol | - | WP_091152422.1 | -
Maltooligosyltrehalose synthase (maltoheptaose) | Maltoheptaose => Maltopentaosyltrehalose | cytosol | - | WP_091152420.1 | -
Maltooligosyltrehalose trehalohydrolase (maltopentaosyltrehalose) | H2O + Maltopentaosyltrehalose => Maltopentaose + Trehalose | cytosol | - | WP_091152422.1 | -
N-acetylmuramate 6-phosphate hydrolase | N-acetylmuramate 6-phosphate + H2O => N-Acetyl-D-glucosamine 6-phosphate + D-Lactate | cytosol | 4.2.1.126 | WP_091151309.1 | -
N-acetylglucosamine-6-phosphate deacetylase | N-Acetyl-D-glucosamine 6-phosphate + H2O => Acetate + D-Glucosamine 6-phosphate | cytosol | 3.5.1.25 | WP_091149502.1 | -
Glucosamine-6-phosphate deaminase | D-Glucosamine 6-phosphate + H2O => D-Fructose 6-phosphate + Ammonium | cytosol | 3.5.99.6 | WP_091146277.1 | -
N-Acetylneuraminate lyase | N-Acetylneuraminate => N-Acetyl-D-mannosamine + Pyruvate | cytosol | 4.1.3.3 | WP_091156140.1 | -
Methylisocitrate lyase | Methylisocitrate <=> Pyruvate + Succinate | cytosol | 4.1.3.30 | WP_091148701.1 | -
Aldehyde dehydrogenase (acetaldehyde, NAD) | Acetaldehyde + H2O + NAD+ => Acetate + 2 H+ + NADH | cytosol | 1.2.1.5 | WP_091144039.1 or WP_091146190.1 or WP_091149510.1 or WP_091150337.1 | -
Aldehyde dehydrogenase (acetaldehyde, NADP) | Acetaldehyde + H2O + NADP+ => Acetate + 2 H+ + NADPH | cytosol | 1.2.1.5 | WP_091144039.1 | -
Aldehyde dehydrogenase (propanal, NADP) | H2O + NADP+ + Propanal => 2 H+ + NADPH + Propionate (n-C3:0) | cytosol | - | WP_091144039.1 | -
Acetate-CoA ligase (ADP-forming) | ATP + CoA + Propionate (n-C3:0) => ADP + Phosphate + Propanoyl-CoA | cytosol | 6.2.1.13 | WP_091149992.1 | -
2-methylcitrate synthase | H2O + Oxaloacetate + Propanoyl-CoA => 2-Methylcitrate + CoA + H+ | cytosol | 2.3.3.5 | - | -
Phosphate acetyltransferase | Phosphate + Propanoyl-CoA => CoA + Propanoyl phosphate | cytosol | 2.3.1.8 | WP_091154006.1 | -
Propionate kinase | ADP + Propanoyl phosphate <=> ATP + Propionate (n-C3:0) | cytosol | 2.7.2.15 | WP_091154002.1 | -
Allantoate amidohydrolase | Allantoate + 2 H+ + 2 H2O => CO2 + 2 Ammonium + (-)-Ureidoglycolate | cytosol | 3.5.3.9 | - | -
Altronate hydrolase | D-Altronate => 2-Dehydro-3-deoxy-D-gluconate + H2O | cytosol | 4.2.1.7 | WP_091153611.1 | -
2-dehydro-3-deoxygluconokinase | 2-Dehydro-3-deoxy-D-gluconate + ATP => 2-Dehydro-3-deoxy-D-gluconate 6-phosphate + ADP + H+ | cytosol | 2.7.1.45 | WP_091143270.1 | -
L-fucose isomerase | D Arabinose <=> D-Ribulose | cytosol | 5.3.1.3 | WP_091147658.1 | -
L-arabinose isomerase | L-Arabinose <=> L-Ribulose | cytosol | 5.3.1.4 | WP_091149826.1 | -
L-ribulokinase (L-ribulose) | ATP + L-Ribulose => ADP + H+ + L-Ribulose 5-phosphate | cytosol | 2.7.1.16 | WP_091149927.1 | -
L-ribulose-phosphate 4-epimerase | L-Ribulose 5-phosphate <=> D-Xylulose 5-phosphate | cytosol | 5.1.3.4 | WP_091149828.1 | -
Arginine deiminase | L-Arginine + H2O => L-Citrulline + Ammonium | cytosol | 3.5.3.6 | WP_091147833.1 | -
3,5-cyclic-nucleotide phosphodiesterase | H2O + Cyclic diguanosine monophosphate => H+ + 5-Phosphoguanylyl(3->5)guanosine | cytosol | - | WP_091145312.1 or WP_091147751.1 or WP_091149249.1 or WP_091152467.1 or WP_091152760.1 | -
Beta-fructofuranosidase | H2O + Sucrose 6-phosphate => D-Fructose + D-Glucose 6-phosphate | cytosol | 3.2.1.26 | - | -
Phosphoglucomutase | D-Glucose 1-phosphate <=> D-Glucose 6-phosphate | cytosol | 5.4.2.5 | WP_091145929.1 or WP_091146299.1 or WP_091149600.1 or WP_091150319.1 | -
Glycerol-3-phosphate dehydrogenase (NADP) | Glycerol 3-phosphate + NADP+ <=> Dihydroxyacetone phosphate + H+ + NADPH | cytosol | 1.1.1.94 | WP_091150153.1 | -
Alkaline phosphatase | Dihydroxyacetone phosphate + H2O => Dihydroxyacetone + Phosphate | cytosol | 3.1.3.2 | WP_091148818.1 | -
Rhamnulose-1-phosphate aldolase | L-Rhamnulose 1-phosphate <=> Dihydroxyacetone phosphate + L-Lactaldehyde | cytosol | 4.1.2.19 | WP_091153567.1 | -
Tagatose-bisphosphate aldolase | D-Tagatose 1,6-biphosphate <=> Dihydroxyacetone phosphate + Glyceraldehyde 3-phosphate | cytosol | 4.1.2.40 | - | -
Lactaldehyde dehydrogenase | H2O + L-Lactaldehyde + NAD+ => 2 H+ + L-Lactate + NADH | cytosol | 1.2.1.22 | WP_091144039.1 | -
D-galactose 1-phosphatase | Alpha-D-Galactose 1-phosphate + H2O => D-Galactose + Phosphate | periplasm | 3.1.3.94 | WP_091156942.1 | -
L-galactonate oxidoreductase | L-Galactonate + NAD+ => H+ + NADH + D-Tagaturonate | cytosol | 1.1.1. | WP_091148719.1 | -
Glucuronate isomerase (D-galacturonate) | D-Galacturonate <=> D-Tagaturonate | cytosol | 5.3.1.12 | WP_091143274.1 | -
Tagaturonate reductase | D-Altronate + NAD+ <=> H+ + NADH + D-Tagaturonate | cytosol | 1.1.1.58 | WP_091156285.1 | -
A-galactosidase (melibiose) | H2O + Melibiose => D-Galactose + D-Glucose | cytosol | 3.2.1.22 | WP_091149659.1 or WP_091153865.1 | -
Galactokinase | ATP + D-Galactose <=> ADP + Alpha-D-Galactose 1-phosphate + H+ | cytosol | 2.7.1.6 | WP_091147581.1 or WP_091151888.1 | -
UDPglucose--hexose-1-phosphate uridylyltransferase | Alpha-D-Galactose 1-phosphate + UDPglucose <=> D-Glucose 1-phosphate + UDPgalactose | cytosol | 2.7.7.12 | WP_091152777.1 | -
UDPglucose 4-epimerase | UDPglucose <=> UDPgalactose | cytosol | 5.1.3.2 | WP_091150525.1 or WP_091151551.1 or WP_091152720.1 | -
Glucuronate isomerase (D-glucuronate) | D-Glucuronate <=> D-Fructuronate | cytosol | 5.3.1.12 | WP_091143274.1 | -
Mannonate oxidoreductase | D-Mannonate + NAD+ <=> D-Fructuronate + H+ + NADH | cytosol | 1.1.1.57 | - | -
Hexokinase (D-mannose:ATP) | ATP + D-Mannose => ADP + H+ + D-Mannose 6-phosphate | cytosol | 2.7.1.7 | - | -
Phosphomannomutase | D-Mannose 1-phosphate <=> D-Mannose 6-phosphate | cytosol | 5.4.2.8 | WP_091142460.1 or WP_091145186.1 or WP_091146337.1 | -
Hydroxypyruvate isomerase | Hydroxypyruvate <=> 2-Hydroxy-3-oxopropanoate | cytosol | 5.3.1.22 | WP_091147621.1 | -
Tartronate semialdehyde reductase | 2-Hydroxy-3-oxopropanoate + H+ + NADH <=> (R)-Glycerate + NAD+ | cytosol | 1.1.1.60 | - | -
Hydroxypyruvate reductase (NADH) | H+ + Hydroxypyruvate + NADH => (R)-Glycerate + NAD+ | cytosol | 1.1.1.81 | WP_091145007.1 or WP_091146706.1 or WP_091151837.1 | -
Ketoinositol reductase | Myo-Inositol + NADP+ <=> H+ + NADPH + 2-Inosose | cytosol | - | WP_091145672.1 or WP_091155977.1 | -
B-galactosidase | H2O + Lactose => D-Galactose + D-Glucose | cytosol | 3.2.1.23 | WP_091142190.1 or WP_091144551.1 or WP_091153329.1 or WP_091153463.1 or WP_091156660.1 | -
B-galactosidase | H2O + Lactose => D-Galactose + D-Glucose | periplasm | 3.2.1.23 | WP_091153463.1 | -
Lyxose isomerase | L-Lyxose => L-Xylulose | cytosol | 5.3.1.- | - | -
L-xylulokinase | ATP + L-Xylulose => ADP + H+ + L-Xylulose 5-phosphate | cytosol | 2.7.1.53 | WP_091149927.1 | -
L-xylulose 5-phosphate 3-epimerase | L-Xylulose 5-phosphate => L-Ribulose 5-phosphate | cytosol | 5.1.3.22 | WP_091149828.1 or WP_091156322.1 | -
Methylmalonyl-CoA mutase | Succinyl-CoA => (S)-Methylmalonyl-CoA | cytosol | - | WP_091156716.1 | -
Methylmalonyl-CoA epimerase | (R)-Methylmalonyl-CoA <=> (S)-Methylmalonyl-CoA | cytosol | 5.1.99.1 | WP_091144681.1 | -
Methylmalonyl-CoA mutase | Succinyl-CoA => (R)-Methylmalonyl-CoA | cytosol | 5.4.99.2 | WP_091156716.1 or (WP_091149237.1 and WP_091150536.1) | -
D-mannonate hydrolyase | D-Mannonate => 2-Dehydro-3-deoxy-D-gluconate + H2O | cytosol | 4.2.1.8 | WP_091143277.1 | -
Phosphofructokinase | ATP + D-Tagatose 6-phosphate => ADP + H+ + D-Tagatose 1,6-biphosphate | cytosol | 2.7.1.56 | WP_091151516.1 | -
Phosphoglycolate phosphatase | 2-Phosphoglycolate + H2O => Glycolate + Phosphate | cytosol | 3.1.3.18 | WP_091149600.1 | -
L-rhamnose isomerase | L-Rhamnose <=> L-Rhamnulose | cytosol | 5.3.1.14 | WP_091153571.1 | -
Rhamnulokinase | ATP + L-Rhamnulose => ADP + H+ + L-Rhamnulose 1-phosphate | cytosol | 2.7.1.5 | WP_091153567.1 | -
Sucrose hydrolyzing enzyme | H2O + Sucrose => D-Fructose + D-Glucose | cytosol | 3.2.1.48 | - | -
Trehalose-6-phosphate hydrolase | H2O + Alpha,alpha'-Trehalose 6-phosphate => D-Glucose 6-phosphate + D-Glucose | cytosol | 3.2.1.93 | WP_091149824.1 or WP_091149914.1 | -
Xylose isomerase | D-Xylose <=> D-Xylulose | cytosol | 5.3.1.5 | WP_091143283.1 | -
Xylulokinase | ATP + D-Xylulose => ADP + H+ + D-Xylulose 5-phosphate | cytosol | 2.7.1.17 | WP_091143286.1 or WP_091149927.1 | -

Genes: WP_091144425.1, WP_091143878.1, WP_091157556.1, WP_091149992.1, WP_091151309.1, WP_091156140.1, WP_091149502.1, WP_091144039.1, WP_091146190.1, WP_091149510.1, WP_091150337.1, WP_091148818.1, WP_091153611.1, WP_091147658.1, WP_091149826.1, WP_091147833.1, WP_091145312.1, WP_091147751.1, WP_091149249.1, WP_091152467.1, WP_091152760.1, WP_091143270.1, WP_091150153.1, WP_091146277.1, WP_091156942.1, WP_091148719.1, WP_091147581.1, WP_091151888.1, WP_091149659.1, WP_091153865.1, WP_091155066.1, WP_091143274.1, WP_091150080.1, WP_091147621.1, WP_091145007.1, WP_091146706.1, WP_091151837.1, WP_091145672.1, WP_091155977.1, WP_091142190.1, WP_091144551.1, WP_091153329.1, WP_091153463.1, WP_091156660.1, WP_091145587.1, WP_091153784.1, WP_091156020.1, WP_091148701.1, WP_091144681.1, WP_091156716.1, WP_091149237.1, WP_091150536.1, WP_091143277.1, WP_091152422.1, WP_091152420.1, WP_091152377.1, WP_091151516.1, WP_091149600.1, WP_091145929.1, WP_091146299.1, WP_091150319.1, WP_091142460.1, WP_091145186.1, WP_091146337.1, WP_091154002.1, WP_091154006.1, WP_091149927.1, WP_091149828.1, WP_091153571.1, WP_091153567.1, WP_091156285.1, WP_091149824.1, WP_091149914.1, WP_091150525.1, WP_091151551.1, WP_091152720.1, WP_091152777.1, WP_091156322.1, WP_091143283.1, WP_091143286.1